One subsystem of EMBL GEMs Cylindrospermum stagnale PCC 7417, a genome-scale metabolic model of Cylindrospermum stagnale PCC 7417: 6 reactions and 5 genes.
The model file names no subsystems; reactions are grouped by the subsystem or pathway that their identifiers have in BiGG, VMH, KEGG or MetaCyc, so a group may be only a fragment of its pathway.

1. Fatty acid  CoA ligase  hexadecanoate, EC 6.2.1.3
   ATP + CoA + Hexadecanoate (n-C16:0) -> AMP + Palmitoyl-CoA (n-C16:0CoA) + Diphosphate  (cytosol)
   Genes: WP_015206076.1 or WP_015207895.1 or WP_015209313.1 or WP_015210069.1 or WP_015328289.1

2. Fatty acid  CoA ligase  hexadecenoate
   ATP + CoA + Hexadecenoate (n-C16:1) -> AMP + Hexadecenoyl-CoA (n-C16:1CoA) + Diphosphate  (cytosol)
   Genes: WP_015206076.1 or WP_015209313.1 or WP_015328289.1

3. Fatty acid  CoA ligase  octadecanoate, EC 6.2.1.3
   ATP + CoA + Octadecanoate (n-C18:0) -> AMP + Diphosphate + Stearoyl-CoA (n-C18:0CoA)  (cytosol)
   Genes: WP_015206076.1 or WP_015328289.1

4. Fatty acid  CoA ligase  octadecenoate
   ATP + CoA + Octadecenoate (n-C18:1) -> AMP + Octadecenoyl-CoA (n-C18:1CoA) + Diphosphate  (cytosol)
   Genes: WP_015206076.1 or WP_015209313.1 or WP_015328289.1

5. Fatty-acid--CoA ligase
   ATP + CoA + Arachidic acid -> AMP + Diphosphate + Arachidyl coenzyme A  (cytosol)
   Genes: WP_015206076.1 or WP_015328289.1

6. Fatty-acid--CoA ligase (octanoate), EC 6.2.1.3
   ATP + CoA + Octanoate (n-C8:0) -> AMP + Octanoyl-CoA (n-C8:0CoA) + Diphosphate  (cytosol)
   Genes: WP_015206076.1 or WP_015328289.1

Subsystem: Fatty acid activation